# Lipid metabolism > sphingolipid metabolism > ceramide biosynthesis > delta-4 sphingolipid desaturase (DSD)

Organism: Zea mays
Source: MapMan bin assignment (MapMan store resource 537)

Genes assigned to this bin (1):
- LOC103646156 (sphingolipid delta(4)-desaturase DES1-like)

Identifier: 5.4.1.4
Parent bin: Lipid metabolism > sphingolipid metabolism > ceramide biosynthesis
